Protein sumoylation in Acer yangbiense

Class: Protein modification. Proteins placed by automatic annotation (unreviewed entries).

Other members. Genes: EZV62_011598 (A0A5C7I655), EZV62_008116 (A0A5C7ICG7), EZV62_002465 (A0A5C7IZP0)
